# Sphingolipid signaling pathway - Lagenorhynchus albirostris (white-beaked dolphin)
KEGG pathway lalb04071
Organism: Lagenorhynchus albirostris (white-beaked dolphin) (Eukaryotes > Animals > Mammals > Artiodactyla)
Genes are placed on KEGG's reference pathway by orthology. The organism may not use every step.
Class: Environmental Information Processing > Signal transduction

Sphingomyelin (SM) and its metabolic products are now known to have second messenger functions in a variety of cellular signaling pathways. Particularly, the sphingolipid metabolites, ceramide (Cer) and sphingosine-1-phosphate (S1P), have emerged as a new class of potent bioactive molecules. Ceramide can be generated de novo or by hydrolysis of membrane sphingomyelin by sphingomyelinase (SMase). Ceramide is subsequently metabolized by ceramidase to generate sphingosine (Sph) which in turn produces S1P through phosphorylation by sphingosine kinases 1 and 2 (SphK1, 2). Both ceramide and S1P regulate cellular responses to stress, with generally opposing effects. S1P functions as a growth and survival factor, acting as a ligand for a family of G protein-coupled receptors, whereas ceramide activates intrinsic and extrinsic apoptotic pathways through receptor-independent mechanisms.

Interactions and regulation (reference wiring, genes placed by orthology):
- Key: -> activation, -| inhibition, => induced expression, =| repressed expression, --- binding, -+- dissociation, ..> indirect effect, -/- lost interaction, ... state change.
- TNF -> TNFRSF1A
- TNFRSF1A -> NSMAF; TRADD
- TRADD -> TRAF2
- TRAF2 -> SPHK2/SPHK1 (indirect effect)
- NSMAF -> SMPD2
- Peroxynitrite -> SMPD1 (indirect effect)
- Adenosine -> ADORA1 group (ADORA1, ADORA3, BDKRB2, OPRD1)
- ADORA1 group -> GNAI3/GNAI1/GNAI2
- GNAI3/GNAI1/GNAI2 -> PLCB4 group (PLCB4, PLCB1, PLCB2, PLCB3)
- PLCB4 group -> PRKCE (indirect effect)
- PRKCE -> SPHK2/SPHK1
- FCER1A/FCER1G/132525144 [MS4A2] --- FYN
- FYN -> GAB2
- GAB2 -> PIK3CD group (PIK3CD, PIK3CB, PIK3CA, PIK3R3, PIK3R1, PIK3R2)
- PIK3CD group -> Phosphatidylinositol-3,4,5-trisphosphate
- Phosphatidylinositol-3,4,5-trisphosphate -> PLD2/PLD1
- PLD2/PLD1 -> SPHK2/SPHK1
- N-Acylsphingosine -> CTSD; MAP3K5; PRKCZ; PPP2CB group (PPP2CB, PPP2CA, PPP2R1A, PPP2R1B, PPP2R2D, PPP2R2B, PPP2R2C, PPP2R2A, PPP2R3B, PPP2R3C, PPP2R3A, PPP2R5A, PPP2R5E, PPP2R5B, PPP2R5C, PPP2R5D)
- MAP3K5 -> MAPK8/MAPK9/MAPK10; MAPK13 group (MAPK13, MAPK14, MAPK11, MAPK12)
- MAPK13 group -> BAX (indirect effect)
- MAPK13 group -| AKT3/AKT2/AKT1
- AKT3/AKT2/AKT1 -> BCL2
- BCL2 --- TP53
- MAPK8/MAPK9/MAPK10 -> BAX (indirect effect)
- CTSD -> BID (indirect effect)
- BID -> BAX
- PRKCZ -| AKT3/AKT2/AKT1
- PPP2CB group -| AKT3/AKT2/AKT1; BCL2 (dephosphorylation)
- KNG1 -> ADORA1 group
- MAPK3/MAPK1 -> SPHK2/SPHK1
- Sphingosine 1-phosphate -> S1PR1; S1PR2; S1PR4; S1PR5
- S1PR2 -> GNAI3/GNAI1/GNAI2; GNAQ; GNA12/GNA13
- GNAI3/GNAI1/GNAI2 -> HRAS group (HRAS, KRAS, NRAS, 132518481 [HRAS]); PIK3CD group
- HRAS group -> RAF1
- RAF1 -> MAP2K1/MAP2K2 (phosphorylation)
- MAP2K1/MAP2K2 -> MAPK3/MAPK1 (phosphorylation)
- PIK3CD group -> RAC1 group (RAC1, RAC2, RAC3, 132514445 [RAC1])
- Phosphatidylinositol-3,4,5-trisphosphate -> PDPK1
- PDPK1 -> AKT3/AKT2/AKT1
- AKT3/AKT2/AKT1 -> NOS3 (phosphorylation)
- NOS3 -> Nitric oxide
- PLCB4 group -> D-myo-Inositol 1,4,5-trisphosphate; Diacylglycerol
- Diacylglycerol -> PRKCA/PRKCB/PRKCG
- GNAQ -> PLCB4 group
- GNA12/GNA13 -> RHOA
- RHOA -> ROCK1/ROCK2
- ROCK1/ROCK2 -> PTEN; NFKB1/RELA
- S1PR1 -> GNAI3/GNAI1/GNAI2
- S1PR5 -> GNAI3/GNAI1/GNAI2; GNA12/GNA13
- S1PR4 -> GNAI3/GNAI1/GNAI2; GNA12/GNA13

Genes:
- SPTLC3 (132505195): serine palmitoyltransferase [K00654; EC 2.3.1.50]
- SPTLC2 (132507588): serine palmitoyltransferase [K00654; EC 2.3.1.50]
- SPTLC1 (132523827): serine palmitoyltransferase [K00654; EC 2.3.1.50]
- PIK3CD (132515254): phosphatidylinositol-4,5-bisphosphate 3-kinase catalytic subunit alpha/beta/delta [K00922; EC 2.7.1.153]
- PIK3CB (132520904): phosphatidylinositol-4,5-bisphosphate 3-kinase catalytic subunit alpha/beta/delta [K00922; EC 2.7.1.153]
- PIK3CA (132521007): phosphatidylinositol-4,5-bisphosphate 3-kinase catalytic subunit alpha/beta/delta [K00922; EC 2.7.1.153]
- PTEN (132506928): (RefSeq) phosphatidylinositol 3,4,5-trisphosphate 3-phosphatase and dual-specificity protein phosphatase PTEN [K01110; EC 3.1.3.16, 3.1.3.48, 3.1.3.67]
- PLD2 (132511805): phospholipase D1/2 [K01115; EC 3.1.4.4]
- PLD1 (132520999): phospholipase D1/2 [K01115; EC 3.1.4.4]
- CTSD (132525512): cathepsin D [K01379; EC 3.4.23.5]
- ACER1 (132518723): alkaline ceramidase [K01441; EC 3.5.1.23]
- ACER2 (132523664): alkaline ceramidase [K01441; EC 3.5.1.23]
- SGPL1 (132506766): sphinganine-1-phosphate aldolase [K01634; EC 4.1.2.27]
- BAX (132509974): apoptosis regulator BAX [K02159]
- BCL2 (132532330): (RefSeq) apoptosis regulator Bcl-2 isoform X1 [K02161]
- NFKB1 (132519670): nuclear factor NF-kappa-B p105 subunit [K02580]
- PIK3R3 (132514819): phosphoinositide-3-kinase regulatory subunit alpha/beta/delta [K02649]
- PIK3R1 (132516864): phosphoinositide-3-kinase regulatory subunit alpha/beta/delta [K02649]
- PIK3R2 (132517475): phosphoinositide-3-kinase regulatory subunit alpha/beta/delta [K02649]
- PRKCA (132511773): classical protein kinase C alpha type [K02677; EC 2.7.11.13]
- 132518481: GTPase HRas [K02833]
- HRAS (132525489): GTPase HRas [K02833]
- TNF (132528203): tumor necrosis factor superfamily, member 2 [K03156]
- TNFRSF1A (132530054): tumor necrosis factor receptor superfamily member 1A [K03158]
- TRADD (132510305): tumor necrosis factor receptor type 1-associated DEATH domain protein [K03171]
- TRAF2 (132523161): TNF receptor-associated factor 2 [K03173; EC 2.3.2.27]
- PPP2R1A (132509767): (RefSeq) serine/threonine-protein phosphatase 2A 65 kDa regulatory subunit A alpha isoform isoform X1 [K03456]
- PPP2R1B (132526295): (RefSeq) serine/threonine-protein phosphatase 2A 65 kDa regulatory subunit A beta isoform isoform X1 [K03456]
- KNG1 (132520518): kininogen [K03898]
- BDKRB2 (132528514): bradykinin receptor B2 [K03916]
- OPRD1 (132516312): delta-type opioid receptor [K04213]
- ADORA1 (132508636): adenosine receptor A1 [K04265]
- ADORA3 (132516025): adenosine receptor A3 [K04268]
- S1PR1 (132514577): sphingosine 1-phosphate receptor 1 [K04288]
- S1PR2 (132517642): sphingosine 1-phosphate receptor 2 [K04292]
- S1PR4 (132518737): sphingosine 1-phosphate receptor 4 [K04293]
- S1PR5 (132517630): sphingosine 1-phosphate receptor 5 [K04295]
- GNA12 (132505945): guanine nucleotide-binding protein subunit alpha-12 [K04346]
- PPP2R2D (132507499): (RefSeq) serine/threonine-protein phosphatase 2A 55 kDa regulatory subunit B delta isoform isoform X1 [K04354]
- PPP2R2B (132518514): (RefSeq) serine/threonine-protein phosphatase 2A 55 kDa regulatory subunit B beta isoform isoform X1 [K04354]
- PPP2R2C (132519677): (RefSeq) protein phosphatase 2, regulatory subunit B, gamma isoform X1 [K04354]
- PPP2R2A (132523875): (RefSeq) serine/threonine-protein phosphatase 2A 55 kDa regulatory subunit B alpha isoform isoform X1 [K04354]
- RAF1 (132526780): RAF proto-oncogene serine/threonine-protein kinase [K04366; EC 2.7.11.1]
- MAP2K1 (132522244): mitogen-activated protein kinase kinase 1 [K04368; EC 2.7.12.2]
- MAP2K2 (132517752): mitogen-activated protein kinase kinase 2 [K04369; EC 2.7.12.2]
- MAPK3 (132504703): mitogen-activated protein kinase 1/3 [K04371; EC 2.7.11.24]
- MAPK1 (132532361): mitogen-activated protein kinase 1/3 [K04371; EC 2.7.11.24]
- PPP2CB (132512585): (RefSeq) serine/threonine-protein phosphatase 2A catalytic subunit beta isoform isoform X1 [K04382; EC 3.1.3.16]
- PPP2CA (132517065): (RefSeq) serine/threonine-protein phosphatase 2A catalytic subunit alpha isoform [K04382; EC 3.1.3.16]
- RAC1 (132504801): Ras-related C3 botulinum toxin substrate 1 [K04392]
- 132514445: Ras-related C3 botulinum toxin substrate 1 [K04392]
- MAP3K5 (132530573): mitogen-activated protein kinase kinase kinase 5 [K04426; EC 2.7.11.25]
- MAPK8 (132507378): mitogen-activated protein kinase 8/9/10 (c-Jun N-terminal kinase) [K04440; EC 2.7.11.24]
- MAPK9 (132517357): mitogen-activated protein kinase 8/9/10 (c-Jun N-terminal kinase) [K04440; EC 2.7.11.24]
- MAPK10 (132519247): mitogen-activated protein kinase 8/9/10 (c-Jun N-terminal kinase) [K04440; EC 2.7.11.24]
- MAPK13 (132527277): p38 MAP kinase [K04441; EC 2.7.11.24]
- MAPK14 (132527278): p38 MAP kinase [K04441; EC 2.7.11.24]
- MAPK11 (132528628): p38 MAP kinase [K04441; EC 2.7.11.24]
- MAPK12 (132529799): p38 MAP kinase [K04441; EC 2.7.11.24]
- TP53 (132510669): tumor protein p53 [K04451]
- AKT3 (132508501): RAC serine/threonine-protein kinase [K04456; EC 2.7.11.1]
- AKT2 (132510312): RAC serine/threonine-protein kinase [K04456; EC 2.7.11.1]
- AKT1 (132520052): RAC serine/threonine-protein kinase [K04456; EC 2.7.11.1]
- RHOA (132527016): Ras homolog gene family, member A [K04513]
- ROCK1 (132503937): Rho-associated protein kinase 1 [K04514; EC 2.7.11.39]
- GNAI3 (132514550): guanine nucleotide-binding protein G(i) subunit alpha [K04630]
- GNAI1 (132524791): guanine nucleotide-binding protein G(i) subunit alpha [K04630]
- GNAI2 (132526992): guanine nucleotide-binding protein G(i) subunit alpha [K04630]
- GNAQ (132523574): guanine nucleotide-binding protein G(q) subunit alpha [K04634]
- GNA13 (132510910): guanine nucleotide-binding protein subunit alpha-13 [K04639]
- CERS1 (132517498): sphingoid base N-stearoyltransferase [K04710; EC 2.3.1.299]
- DEGS1 (132507831): sphingolipid 4-desaturase/C4-monooxygenase [K04712; EC 1.14.19.17, 1.14.18.5]
- DEGS2 (132529105): sphingolipid 4-desaturase/C4-monooxygenase [K04712; EC 1.14.19.17, 1.14.18.5]
- SGMS1 (132506818): sphingomyelin synthase / ceramide phosphoethanolamine synthase / phosphatidylethanolamine phospholipase C [K04714; EC 2.7.8.27, 2.7.8.48, 3.1.4.62]
- SGMS2 (132519974): sphingomyelin synthase / ceramide phosphoethanolamine synthase / phosphatidylethanolamine phospholipase C [K04714; EC 2.7.8.27, 2.7.8.48, 3.1.4.62]
- SGPP1 (132515302): sphingosine-1-phosphate phosphatase 1 [K04716; EC 3.1.3.114]
- SGPP2 (132522057): sphingosine-1-phosphate phosphotase 2 [K04717; EC 3.1.3.114]
- SPHK2 (132510490): sphingosine kinase [K04718; EC 2.7.1.91]
- SPHK1 (132511976): sphingosine kinase [K04718; EC 2.7.1.91]
- BID (132528601): BH3 interacting domain death agonist [K04726]
- RELA (132525632): transcription factor p65 [K04735]
- ABCC1 (132506461): ATP-binding cassette, subfamily C (CFTR/MRP), member 1 [K05665; EC 7.6.2.3]
- FYN (132530843): tyrosine-protein kinase Fyn [K05703; EC 2.7.10.2]
- PLCB4 (132504838): phosphatidylinositol phospholipase C, beta [K05858; EC 3.1.4.11]
- PLCB1 (132505000): phosphatidylinositol phospholipase C, beta [K05858; EC 3.1.4.11]
- PLCB2 (132519210): phosphatidylinositol phospholipase C, beta [K05858; EC 3.1.4.11]
- PLCB3 (132525685): phosphatidylinositol phospholipase C, beta [K05858; EC 3.1.4.11]
- PDPK1 (132504990): 3-phosphoinositide dependent protein kinase-1 [K06276; EC 2.7.11.1]
- KRAS (132529771): GTPase KRas [K07827]
- NRAS (132514489): GTPase NRas [K07828]
- RAC2 (132528957): Ras-related C3 botulinum toxin substrate 2 [K07860]
- RAC3 (132510676): Ras-related C3 botulinum toxin substrate 3 [K07861]
- FCER1G (132511487): high affinity immunoglobulin epsilon receptor subunit gamma [K07983]
- FCER1A (132515903): high affinity immunoglobulin epsilon receptor subunit alpha [K08089]
- 132525144: high affinity immunoglobulin epsilon receptor subunit beta [K08090]
- GAB2 (132526195): GRB2-associated-binding protein 2 [K08091]
- PPP2R3B (132514100): (RefSeq) serine/threonine-protein phosphatase 2A regulatory subunit B'' subunit beta isoform X1 [K11583]
- PPP2R3C (132517070): (RefSeq) serine/threonine-protein phosphatase 2A regulatory subunit B'' subunit gamma isoform X1 [K11583]
- PPP2R3A (132520921): (RefSeq) serine/threonine-protein phosphatase 2A regulatory subunit B'' subunit alpha isoform X1 [K11583]
- PPP2R5A (132509680): (RefSeq) serine/threonine-protein phosphatase 2A 56 kDa regulatory subunit alpha isoform [K11584]
- PPP2R5E (132515329): (RefSeq) serine/threonine-protein phosphatase 2A 56 kDa regulatory subunit epsilon isoform isoform X1 [K11584]
- PPP2R5B (132525666): (RefSeq) serine/threonine-protein phosphatase 2A 56 kDa regulatory subunit beta isoform isoform X1 [K11584]
- PPP2R5C (132525691): (RefSeq) serine/threonine-protein phosphatase 2A 56 kDa regulatory subunit gamma isoform isoform X1 [K11584]
- PPP2R5D (132527345): (RefSeq) serine/threonine-protein phosphatase 2A 56 kDa regulatory subunit delta isoform isoform X1 [K11584]
- ASAH1 (132512693): acid ceramidase [K12348; EC 3.5.1.23]
- ASAH2 (132506999): neutral ceramidase [K12349; EC 3.5.1.23]
- SMPD1 (132526063): sphingomyelin phosphodiesterase [K12350; EC 3.1.4.12]
- SMPD2 (132530275): sphingomyelin phosphodiesterase 2 [K12351; EC 3.1.4.12]
- NOS3 (132524458): nitric-oxide synthase, endothelial [K13242; EC 1.14.13.39]
- ROCK2 (132531154): Rho-associated protein kinase 2 [K17388; EC 2.7.11.39]
- PRKCE (132531822): novel protein kinase C epsilon type [K18050; EC 2.7.11.13]
- PRKCZ (132515320): atypical protein kinase C zeta type [K18952; EC 2.7.11.13]
- NSMAF (132508366): factor associated with neutral sphingomyelinase activation [K18953]
- PRKCB (132504690): classical protein kinase C beta type [K19662; EC 2.7.11.13]
- PRKCG (132509757): classical protein kinase C gamma type [K19663; EC 2.7.11.13]
- CERS6 (132522323): sphingoid base N-palmitoyltransferase [K23727; EC 2.3.1.291]
- CERS5 (132529581): sphingoid base N-palmitoyltransferase [K23727; EC 2.3.1.291]
- CERS2 (132514389): very-long-chain ceramide synthase [K24621; EC 2.3.1.297]
- CERS4 (132517677): very-long-chain ceramide synthase [K24621; EC 2.3.1.297]
- CERS3 (132523821): very-long-chain ceramide synthase / ultra-long-chain ceramide synthase [K24622; EC 2.3.1.297, 2.3.1.298]
- SPTSSA (132517130): serine palmitoyltransferase small subunit [K26384]
- SPTSSB (132520462): serine palmitoyltransferase small subunit [K26384]
